One subsystem of AGORA2 Flavobacterium cucumis DSM 18830, a genome-scale metabolic model of Flavobacterium cucumis DSM 18830, version 2.01: 4 reactions and 4 genes.

- Adenine + 5-Phospho-alpha-D-ribose 1-diphosphate -> AMP + Diphosphate in the cytosol. Adenine Phosphoribosyltransferase (EC 2.4.2.7, 2.4.2.8), encoded by BUE95_RS12980.
- Guanine + 5-Phospho-alpha-D-ribose 1-diphosphate -> GMP + Diphosphate in the cytosol. Guanine Phosphoribosyltransferase (EC 2.4.2.22, 2.4.2.7, 2.4.2.8), encoded by BUE95_RS08545.
- Hypoxanthine + 5-Phospho-alpha-D-ribose 1-diphosphate -> IMP + Diphosphate in the cytosol. Hypoxanthine Phosphoribosyltransferase (Hypoxanthine) (EC 2.4.2.8), encoded by BUE95_RS08545.
- 5-Phospho-alpha-D-ribose 1-diphosphate + uracil -> Diphosphate + UMP in the cytosol. uracil phosphoribosyltransferase (EC 2.4.2.9), encoded by BUE95_RS09715 and (BUE95_RS03700 or BUE95_RS09715).

Genes: BUE95_RS12980, BUE95_RS08545, BUE95_RS09715, BUE95_RS03700

Subsystem: Nucleotide salvage pathway